# Achn082431 targets

Organism: Actinidia chinensis
Source: PlantRegMap
Method: promoter scan with the factor's binding motif, no further support

Genes with the motif in their promoter (241):
Achn000271, Achn001551, Achn002391, Achn003791, Achn004251, Achn004831, Achn005151, Achn005411, Achn007291, Achn012461, Achn013151, Achn014871, Achn015521, Achn016451, Achn016671, Achn017471, Achn018541, Achn019171, Achn019741, Achn020551, Achn021241, Achn021461, Achn021471, Achn023001, Achn026961,
Achn028641, Achn029321, Achn031691, Achn034231, Achn035351, Achn036551, Achn036621, Achn037821, Achn040161, Achn045811, Achn045881, Achn047471, Achn048601, Achn049101, Achn053101, Achn054371, Achn054541, Achn058191, Achn060721, Achn060981, Achn062011, Achn062241, Achn070621, Achn074731, Achn077571,
Achn077701, Achn078351, Achn078871, Achn079351, Achn081611, Achn082791, Achn089531, Achn091641, Achn092241, Achn092501, Achn093701, Achn094771, Achn098981, Achn099411, Achn099781, Achn100691, Achn102801, Achn103421, Achn103541, Achn106211, Achn109561, Achn110161, Achn110171, Achn110711, Achn112141,
Achn113121, Achn115471, Achn116271, Achn116351, Achn117541, Achn118061, Achn119411, Achn120491, Achn122581, Achn122861, Achn126571, Achn128151, Achn131371, Achn139321, Achn139841, Achn140181, Achn140951, Achn142741, Achn145921, Achn147311, Achn148771, Achn150471, Achn152571, Achn153611, Achn154911,
Achn155081, Achn156511, Achn157551, Achn157861, Achn158011, Achn163901, Achn164731, Achn167091, Achn169941, Achn172241, Achn173671, Achn179871, Achn180781, Achn180891, Achn182371, Achn183361, Achn183551, Achn184421, Achn188281, Achn190601, Achn190681, Achn194751, Achn195331, Achn200221, Achn202511,
Achn202611, Achn202661, Achn203041, Achn204621, Achn207961, Achn207971, Achn208381, Achn210331, Achn213021, Achn213071, Achn220441, Achn220511, Achn224081, Achn224471, Achn227381, Achn227711, Achn228951, Achn229271, Achn230431, Achn233371, Achn238461, Achn239651, Achn240701, Achn245831, Achn247791,
Achn248991, Achn253231, Achn254391, Achn254621, Achn257201, Achn257671, Achn257811, Achn258761, Achn259231, Achn262751, Achn264581, Achn267351, Achn268591, Achn270621, Achn271871, Achn273271, Achn280391, Achn281851, Achn281961, Achn282061, Achn284611, Achn285511, Achn286251, Achn287491, Achn290241,
Achn290861, Achn292231, Achn295581, Achn295601, Achn295651, Achn296841, Achn297861, Achn299841, Achn299991, Achn300961, Achn302491, Achn303631, Achn305421, Achn306311, Achn307661, Achn309721, Achn309751, Achn309941, Achn309981, Achn312031, Achn318221, Achn318351, Achn318991, Achn319021, Achn319991,
Achn323281, Achn325031, Achn326201, Achn329361, Achn329731, Achn334861, Achn335361, Achn336721, Achn338491, Achn338971, Achn340291, Achn341321, Achn346791, Achn347551, Achn350381, Achn350801, Achn351741, Achn354541, Achn356431, Achn357911, Achn358081, Achn359321, Achn359931, Achn362591, Achn362941,
Achn364281, Achn364981, Achn370611, Achn371131, Achn373781, Achn374811, Achn375601, Achn379081, Achn381071, Achn382701, Achn383611, Achn384691, Achn385441, Achn385931, Achn388101, Achn390021
